Organism: Tarenaya hassleriana
Source: MapMan bin assignment (PLAZA 5.0)

Genes assigned to this bin (1):
- THA.LOC104826023

MapMan bin: Protein biosynthesis > ribosome biogenesis > rRNA biosynthesis > post-transcriptional rRNA modification > pseudouridylation > H/ACA small nucleolar ribonucleoprotein (snoRNP) rRNA pseudouridylation complex > non-core component Nhp2/Naf1
Identifier: 17.1.1.2.2.1.4
Parent bin: Protein biosynthesis > ribosome biogenesis > rRNA biosynthesis > post-transcriptional rRNA modification > pseudouridylation > H/ACA small nucleolar ribonucleoprotein (snoRNP) rRNA pseudouridylation complex
